EMBL GEMs Knoellia flava TL1: Oxidative Phosphorylation
Organism: Knoellia flava TL1
19 reactions and 34 genes.
The model file names no subsystems; reactions are grouped by the subsystem or pathway that their identifiers have in BiGG, VMH, KEGG or MetaCyc, so a group may be only a fragment of its pathway.

1. Calcium transport via ABC system, EC 3.6.3.8
   ATP [cytosol] + H2O [cytosol] + Calcium [extracellular space] -> ADP [cytosol] + Calcium [cytosol] + H+ [cytosol] + Phosphate [cytosol]

2. Cytochrome oxidase bd (ubiquinol-8: 2 protons)
   2 H+ [cytosol] + 0.5 O2 [cytosol] + Ubiquinol-8 [cytosol] -> H2O [cytosol] + Ubiquinone-8 [cytosol] + 2 H+ [extracellular space]
   Genes: WP_035946327.1 and WP_035946328.1 and WP_035949466.1 and WP_035949469.1

3. Glucose dehydrogenase (ubiquinone-8 as acceptor) (periplasm)
   Ubiquinone-8 [cytosol] + D-Glucose [periplasm] + H2O [periplasm] -> Ubiquinol-8 [cytosol] + D-Gluconate [periplasm] + H+ [periplasm]
   Genes: WP_035950966.1

4. L-Lactate dehydrogenase (ubiquinone), EC 1.1.2.3
   L-Lactate + Ubiquinone-8 -> Pyruvate + Ubiquinol-8  (cytosol)
   Genes: WP_035945409.1 or (WP_035947362.1 and WP_035947364.1 and WP_035947365.1)

5. NADH dehydrogenase (ubiquinone-8 )
   H+ + NADH + Ubiquinone-8 -> NAD+ + Ubiquinol-8  (cytosol)
   Genes: WP_052117087.1 or WP_052117183.1

6. NADH dehydrogenase (demethylmenaquinone-8 & 0 protons)
   2-Demethylmenaquinone 8 + H+ + NADH -> 2-Demethylmenaquinol 8 + NAD+  (cytosol)
   Genes: WP_052117087.1 or WP_052117183.1

7. NADPH Quinone Reductase (Ubiquinone-8)
   H+ + NADPH + Ubiquinone-8 -> NADP+ + Ubiquinol-8  (cytosol)
   Genes: WP_035947848.1 or WP_052116941.1

8. NAD transhydrogenase, EC 1.6.1.3
   NAD+ + NADPH -> NADH + NADP+  (cytosol)
   Genes: WP_035945894.1 and WP_035945895.1

9. Nitrate reductase (Ubiquinol-8)
   2 H+ [cytosol] + Nitrate [cytosol] + Ubiquinol-8 [cytosol] -> H2O [cytosol] + Nitrite [cytosol] + Ubiquinone-8 [cytosol] + 2 H+ [extracellular space]
   Genes: WP_035945511.1 and WP_035945512.1 and WP_052116786.1 and WP_084099993.1

10. Nitrite Reductase (NADH), EC 1.7.1.4
   5 H+ + 3 NADH + Nitrite -> 2 H2O + 3 NAD+ + Ammonium  (cytosol)
   Genes: WP_035946659.1 and WP_035947237.1 and WP_035947241.1

11. QRr
   H+ + NADPH + Ubiquinone -> NADP+ + Ubiquinol  (cytosol)
   Genes: WP_035945605.1

12. NAD(P) transhydrogenase, EC 1.6.1.1
   NADH [cytosol] + NADP+ [cytosol] + 2 H+ [extracellular space] -> 2 H+ [cytosol] + NAD+ [cytosol] + NADPH [cytosol]
   Genes: WP_035945894.1 and WP_035945895.1

13. NAD(P) transhydrogenase (periplasm), EC 1.6.1.1
   NADH [cytosol] + NADP+ [cytosol] + 2 H+ [periplasm] -> 2 H+ [cytosol] + NAD+ [cytosol] + NADPH [cytosol]
   Genes: WP_035945894.1 and WP_035945895.1

14. Thioredoxin reductase (NADPH), EC 1.8.1.9
   H+ + NADPH + Oxidized thioredoxin -> NADP+ + Reduced thioredoxin  (cytosol)
   Genes: WP_035947488.1 or WP_035949943.1 or WP_052116888.1 or WP_084100897.1

15. CYO1a
   2 H+ [cytosol] + 2 Ferricytochrome c [cytosol] + Ubiquinol [cytosol] -> 2 H+ [extracellular space] + 2 Ferrocytochrome c C42H53FeN8O6S2 [cytosol] + Ubiquinone [cytosol]
   Genes: WP_035947625.1 and WP_035947626.1 and WP_035947628.1

16. CYO1b
   0.5 O2 + 2 Ferrocytochrome c C42H53FeN8O6S2 -> H2O + 2 Ferricytochrome c  (cytosol)
   Genes: WP_035947624.1 and WP_035949682.1 and WP_084100320.1 and WP_084100323.1

17. L-Lactate dehydrogenase (menaquinone), EC 1.1.2.3
   L-Lactate + Menaquinone 8 -> Menaquinol 8 + Pyruvate  (cytosol)
   Genes: WP_035945409.1 or (WP_035947362.1 and WP_035947364.1 and WP_035947365.1)

18. Nitrate reductase (Menaquinol-8)
   2 H+ [cytosol] + Menaquinol 8 [cytosol] + Nitrate [cytosol] -> H2O [cytosol] + Menaquinone 8 [cytosol] + Nitrite [cytosol] + 2 H+ [extracellular space]
   Genes: WP_035945511.1 and WP_035945512.1 and WP_052116786.1 and WP_084099993.1

19. NADH dehydrogenase (menaquinone-8 & 0 protons)
   H+ + Menaquinone 8 + NADH -> Menaquinol 8 + NAD+  (cytosol)
   Genes: WP_052117087.1 or WP_052117183.1